MapMan bin: Phytohormone action > abscisic acid > perception and signalling
Species: Capsicum annuum
Database: MapMan bin assignment (PLAZA 5.0)
Identifier: 11.1.2
Parent bin: Phytohormone action > abscisic acid
Child terms with annotated genes: Phytohormone action > abscisic acid > perception and signalling > receptor activities (28); Phytohormone action > abscisic acid > perception and signalling > signal transducer (KEG) (1); Phytohormone action > abscisic acid > perception and signalling > perception modulator (ABAR) (1); Phytohormone action > abscisic acid > perception and signalling > perception modulator (SOAR) (1)

Phytohormone action > abscisic acid > perception and signalling > receptor activities (28):
- CAN.G1061.40
- CAN.G1067.2
- CAN.G108.35
- CAN.G121.3
- CAN.G1381.4
- CAN.G139.11
- CAN.G1463.14
- CAN.G201.27
- CAN.G203.6
- CAN.G208.77
- CAN.G208.85
- CAN.G226.29
- CAN.G226.30
- CAN.G243.38
- CAN.G35.7
- CAN.G370.81
- CAN.G385.8
- CAN.G423.31
- CAN.G437.12
- CAN.G447.2
- CAN.G532.111
- CAN.G56.7
- CAN.G58.61
- CAN.G689.4
- CAN.G831.5
- CAN.G843.59
- CAN.G862.18
- CAN.G986.25

Phytohormone action > abscisic acid > perception and signalling > signal transducer (KEG) (1):
CAN.G1045.18

Phytohormone action > abscisic acid > perception and signalling > perception modulator (ABAR) (1):
CAN.G676.69

Phytohormone action > abscisic acid > perception and signalling > perception modulator (SOAR) (1):
CAN.G199.52
